Heparan sulfate biosynthesis in Trichinella britovi

Class: Glycan metabolism. Proteins placed by automatic annotation (unreviewed entries).

Member: protein xylosyltransferase (EC 2.4.2.26). Genes: oxt (T03_15868, A0A0V1D3F4)
  L-seryl-[protein] + UDP-alpha-D-xylose = 3-O-(beta-D-xylosyl)-L-seryl-[protein] + UDP + H(+) [RHEA:50192]
Other members. Genes: sfl (T03_12382, A0A0V1CKR9)
